Thiamine diphosphate biosynthesis in Chaetops frenatus

Class: Cofactor biosynthesis. Proteins placed by automatic annotation (unreviewed entries).

Sub-pathway: thiamine diphosphate from thiamine
Step 1 of 1. Genes: Tpk1 (CHAFRE_R01269, A0A7L3ERH5)
  thiamine + UTP = thiamine diphosphate + UMP + H(+) [RHEA:79423]
